Tetrahydrofolate biosynthesis in Aspergillus saccharolyticus JOP 1030-1

Class: Cofactor biosynthesis. Proteins placed by automatic annotation (unreviewed entries).

Sub-pathway: 4-aminobenzoate from chorismate
Step 1 of 2: aminodeoxychorismate synthase (EC 2.6.1.85). Genes: BP01DRAFT_354115 (A0A318ZV67)
  chorismate + L-glutamine = 4-amino-4-deoxychorismate + L-glutamate [RHEA:11672]

Sub-pathway: 7,8-dihydrofolate from 2-amino-4-hydroxy-6-hydroxymethyl-7,8-dihydropteridine diphosphate and 4-aminobenzoate
Step 1 of 2: dihydropteroate synthase (EC 2.5.1.15); 2-amino-4-hydroxy-6-hydroxymethyldihydropteridine diphosphokinase (EC 2.7.6.3); dihydroneopterin aldolase (EC 4.1.2.25). Genes: BP01DRAFT_421891 (A0A318ZMB2)
  (7,8-dihydropterin-6-yl)methyl diphosphate + 4-aminobenzoate = 7,8-dihydropteroate + diphosphate [RHEA:19949]
  6-hydroxymethyl-7,8-dihydropterin + ATP = (7,8-dihydropterin-6-yl)methyl diphosphate + AMP + H(+) [RHEA:11412]
  7,8-dihydroneopterin = 6-hydroxymethyl-7,8-dihydropterin + glycolaldehyde [RHEA:10540]

Not placed at a step:
Other members. Genes: BP01DRAFT_358874 (A0A318Z9T9)
